Glycine biosynthesis in Nocardia brasiliensis ATCC 700358

Class: Amino-acid biosynthesis. Proteins placed by automatic annotation (unreviewed entries).

Sub-pathway: glycine from L-serine
Step 1 of 1: glycine hydroxymethyltransferase (EC 2.1.2.1). Genes: glyA (O3I_018435, K0F1X7), glyA (O3I_036320, K0FCC5)
  (6R)-5,10-methylene-5,6,7,8-tetrahydrofolate + glycine + H2O = (6S)-5,6,7,8-tetrahydrofolate + L-serine [RHEA:15481]
